A KEGG organism pathway
Organism: Pseudomonas azotoformans (Prokaryotes > Bacteria > other Gammaproteobacteria > Pseudomonas)
Derived from the reference map by orthology, which does not show that the pathway is active here.

Genes:
AYR47_11380: ornithine decarboxylase [K01581; EC 4.1.1.17]
AYR47_11530: ubiquinol-cytochrome c reductase iron-sulfur subunit [K00411; EC 7.1.1.8]

The pathway described above: Efferocytosis - Pseudomonas azotoformans
KEGG pathway pazo04148
Class: Cellular Processes > Transport and catabolism
